Organism: Pseudogemmobacter humi. Proteins placed by automatic annotation (unreviewed entries).

Sub-pathway: L-seryl-tRNA(Sec) from L-serine and tRNA(Sec)
Step 1 of 1: serine--tRNA ligase (EC 6.1.1.11). Genes: serS (XINFAN_02577, A0A3P5X7Y5)
  tRNA(Ser) + L-serine + ATP = L-seryl-tRNA(Ser) + AMP + diphosphate + H(+) [RHEA:12292]
  tRNA(Sec) + L-serine + ATP = L-seryl-tRNA(Sec) + AMP + diphosphate + H(+) [RHEA:42580]

Sub-pathway: selenocysteinyl-tRNA(Sec) from L-seryl-tRNA(Sec) (bacterial route)
Step 1 of 1: L-seryl-tRNA(Sec) selenium transferase (EC 2.9.1.1). Genes: selA (XINFAN_02909, A0A3P5XTZ4)
  L-seryl-tRNA(Sec) + selenophosphate + H(+) = L-selenocysteinyl-tRNA(Sec) + phosphate [RHEA:22728]

Pathway: selenocysteinyl-tRNA(Sec) biosynthesis (aminoacyl-trna biosynthesis) in Pseudogemmobacter humi.
